Lysine degradation - Haliotis rubra (blacklip abalone)
KEGG pathway hrj00310
Organism: Haliotis rubra (blacklip abalone) (Eukaryotes > Animals > other Protostomes > Mollusks)
Derived from the reference map by orthology, which does not show that the pathway is active here.
Class: Metabolism > Amino acid metabolism

Lysine degradation, lysine => saccharopine => acetoacetyl-CoA (module M00032, complete in this genome)
1. L-Lysine => N6-(L-1,3-Dicarboxypropyl)-L-lysine. N6-(L-1,3-Dicarboxypropyl)-L-lysine + NADP+ + H2O <=> L-Lysine + 2-Oxoglutarate + NADPH + H+ (R00716, EC 1.5.1.8). Catalysed by alpha-aminoadipic semialdehyde synthase: 124252979.
2. N6-(L-1,3-Dicarboxypropyl)-L-lysine <=> L-2-Aminoadipate 6-semialdehyde. N6-(L-1,3-Dicarboxypropyl)-L-lysine + NAD+ + H2O <=> L-Glutamate + L-2-Aminoadipate 6-semialdehyde + NADH + H+ (R02313, EC 1.5.1.9). Catalysed by alpha-aminoadipic semialdehyde synthase: 124252979.
3. L-2-Aminoadipate 6-semialdehyde => L-2-Aminoadipate. L-2-Aminoadipate 6-semialdehyde + NAD+ + H2O <=> L-2-Aminoadipate + NADH + H+ (R03102, EC 1.2.1.31). Catalysed by aldehyde dehydrogenase family 7 member A1: 124268093. Alternatively: L-2-Aminoadipate 6-semialdehyde + NADP+ + H2O <=> L-2-Aminoadipate + NADPH + H+ (R03103, EC 1.2.1.31). Catalysed by aldehyde dehydrogenase family 7 member A1: 124268093.
4. L-2-Aminoadipate <=> 2-Oxoadipate. L-2-Aminoadipate + 2-Oxoglutarate <=> 2-Oxoadipate + L-Glutamate (R01939, EC 2.6.1.39). Catalysed by kynurenine/2-aminoadipate aminotransferase: 124275465, 124275466, 124275232, 124275234, 124275311.
5. 2-Oxoadipate + Enzyme N6-(lipoyl)lysine => [Dihydrolipoyllysine-residue succinyltransferase] S-glutaryldihydrolipoyllysine. 2-Oxoadipate + Enzyme N6-(lipoyl)lysine <=> [Dihydrolipoyllysine-residue succinyltransferase] S-glutaryldihydrolipoyllysine + CO2 (R01940, EC 1.2.4.-). Catalysed by 2-oxoadipate dehydrogenase E1 component: 124287400. Alternatively: 2-Oxoadipate + Thiamin diphosphate <=> 4-Carboxy-1-hydroxybutyryl-ThPP + CO2 (R13166, EC 1.2.4.-). Catalysed by 2-oxoadipate dehydrogenase E1 component: 124287400. Then: 4-Carboxy-1-hydroxybutyryl-ThPP + Enzyme N6-(lipoyl)lysine <=> [Dihydrolipoyllysine-residue succinyltransferase] S-glutaryldihydrolipoyllysine + Thiamin diphosphate (R13167, EC 1.2.4.-). Catalysed by 2-oxoadipate dehydrogenase E1 component: 124287400.
6. [Dihydrolipoyllysine-residue succinyltransferase] S-glutaryldihydrolipoyllysine => Glutaryl-CoA. Glutaryl-CoA + Enzyme N6-(dihydrolipoyl)lysine <=> CoA + [Dihydrolipoyllysine-residue succinyltransferase] S-glutaryldihydrolipoyllysine (R02571, EC 2.3.1.61). Catalysed by 2-oxoglutarate dehydrogenase E2 component (dihydrolipoamide succinyltransferase): 124279416.
- Alternative to steps 5-6: 2-Oxoadipate => Glutaryl-CoA. 2-Oxoadipate + CoA + NAD+ <=> Glutaryl-CoA + CO2 + NADH + H+ (R01933, EC 1.2.1.-). Catalysed by dihydrolipoyl dehydrogenase: 124254673; 2-oxoglutarate dehydrogenase E2 component (dihydrolipoamide succinyltransferase): 124279416; 2-oxoadipate dehydrogenase E1 component: 124287400.
7. New starting compound: Enzyme N6-(dihydrolipoyl)lysine => Enzyme N6-(lipoyl)lysine. Enzyme N6-(dihydrolipoyl)lysine + NAD+ <=> Enzyme N6-(lipoyl)lysine + NADH + H+ (R07618, EC 1.8.1.4). Catalysed by dihydrolipoyl dehydrogenase: 124254673.
8. From the product of step 6: Glutaryl-CoA => Crotonoyl-CoA. Glutaryl-CoA + Electron-transferring flavoprotein <=> Crotonoyl-CoA + Reduced electron-transferring flavoprotein + CO2 (R02488, EC 1.3.8.6). Catalysed by glutaryl-CoA dehydrogenase: 124286520.
9. Crotonoyl-CoA => (S)-3-Hydroxybutanoyl-CoA. (S)-3-Hydroxybutanoyl-CoA <=> Crotonoyl-CoA + H2O (R03026, EC 4.2.1.17). Catalysed by enoyl-CoA hydratase: 124277943; enoyl-CoA hydratase / 3-hydroxyacyl-CoA dehydrogenase / 3,2-trans-enoyl-CoA isomerase: 124258930; enoyl-CoA hydratase / long-chain 3-hydroxyacyl-CoA dehydrogenase: 124279900.
10. (S)-3-Hydroxybutanoyl-CoA <=> Acetoacetyl-CoA. (S)-3-Hydroxybutanoyl-CoA + NAD+ <=> Acetoacetyl-CoA + NADH + H+ (R01975, EC 1.1.1.35). Catalysed by 3-hydroxyacyl-CoA dehydrogenase: 124291787; enoyl-CoA hydratase / 3-hydroxyacyl-CoA dehydrogenase / 3,2-trans-enoyl-CoA isomerase: 124258930.

Further reactions
- Acetoacetyl-CoA => Acetyl-CoA. 2 Acetyl-CoA <=> CoA + Acetoacetyl-CoA (R00238, EC 2.3.1.9). Catalysed by acetyl-CoA C-acetyltransferase: 124263367, 124260161.
- L-Pipecolate => (S)-2,3,4,5-Tetrahydropyridine-2-carboxylate. L-Pipecolate + Oxygen <=> (S)-2,3,4,5-Tetrahydropyridine-2-carboxylate + Hydrogen peroxide (R02204, EC 1.5.3.7). Catalysed by sarcosine oxidase / L-pipecolate oxidase: 124256892, 124256905, 124272993, 124272994.
- Protein lysine => Procollagen 5-hydroxy-L-lysine. Protein lysine + 2-Oxoglutarate + Oxygen <=> Procollagen 5-hydroxy-L-lysine + Succinate + CO2 (R03376, EC 1.14.11.4). Catalysed by lysyl hydroxylase/galactosyltransferase/glucosyltransferase: 124279706.
- Procollagen 5-hydroxy-L-lysine => 5-(D-Galactosyloxy)-L-lysine-procollagen. UDP-alpha-D-galactose + Procollagen 5-hydroxy-L-lysine <=> UDP + 5-(D-Galactosyloxy)-L-lysine-procollagen (R03380, EC 2.4.1.50). Catalysed by collagen beta-1,O-galactosyltransferase: 124275907; lysyl hydroxylase/galactosyltransferase/glucosyltransferase: 124279706.
- L-Hydroxylysine => 5-Phosphooxy-L-lysine. GTP + L-Hydroxylysine <=> GDP + 5-Phosphooxy-L-lysine (R03378, EC 2.7.1.81). Catalysed by hydroxylysine kinase: 124253422, 124267295, 124267309, 124267310, 124271526, 124285588.
- Protein lysine => Protein N6-methyl-L-lysine. Protein lysine + S-Adenosyl-L-methionine <=> Protein N6-methyl-L-lysine + S-Adenosyl-L-homocysteine (R03875, EC 2.1.1.354, 2.1.1.355, 2.1.1.356, 2.1.1.357, 2.1.1.359, 2.1.1.360, 2.1.1.361, 2.1.1.367, 2.1.1.60). Catalysed by [histone H3]-lysine9 N-methyltransferase (ecotropic virus integration site 1 protein): 124271401; [histone H3]-lysine4 N-trimethyltransferase ASH1L: 124284568; [histone H3]-lysine4 N-trimethyltransferase MLL1: 124280812; [histone H3]-lysine4 N-trimethyltransferase MLL3: 124278666; [histone H3]-lysine4 N-trimethyltransferase MLL5: 124258607; [histone H3]-lysine9 N-trimethyltransferase SUV39H: 124289035; [histone H3]-lysine9 N-trimethyltransferase EHMT: 124291244, 124269370; [histone H3]-lysine4 N-trimethyltransferase SETD1: 124259439; [histone H3]-lysine36 N-trimethyltransferase: 124264750; [histone H3]-lysine36 N-dimethyltransferase NSD2: 124281930; [histone H3]-lysine4/36 N-trimethyltransferase SMYD: 124257534; [histone H3]-lysine79 N-trimethyltransferase: 124284037; [histone H4]-lysine20 N-methyltransferase SETD8: 124276593, 124272407; [histone H3]-lysine27 N-trimethyltransferase EZH2: 124262532; [histone H3]-lysine36 N-dimethyltransferase SETMAR: 124270171; calmodulin-lysine N-methyltransferase: 124273667; [histone H3]-lysine4 N-trimethyltransferase PRDM7/9: 124280852, 124274746.
- Protein N6-methyl-L-lysine => Protein N6,N6-dimethyl-L-lysine. S-Adenosyl-L-methionine + Protein N6-methyl-L-lysine <=> S-Adenosyl-L-homocysteine + Protein N6,N6-dimethyl-L-lysine (R04866, EC 2.1.1.354, 2.1.1.355, 2.1.1.356, 2.1.1.357, 2.1.1.359, 2.1.1.360, 2.1.1.362, 2.1.1.60). Catalysed by [histone H3]-lysine4 N-trimethyltransferase ASH1L: 124284568; [histone H3]-lysine4 N-trimethyltransferase MLL1: 124280812; [histone H3]-lysine4 N-trimethyltransferase MLL3: 124278666; [histone H3]-lysine4 N-trimethyltransferase MLL5: 124258607; [histone H3]-lysine9 N-trimethyltransferase SUV39H: 124289035; [histone H3]-lysine9 N-trimethyltransferase EHMT: 124291244, 124269370; [histone H3]-lysine4 N-trimethyltransferase SETD1: 124259439; [histone H3]-lysine36 N-trimethyltransferase: 124264750; [histone H3]-lysine36 N-dimethyltransferase NSD2: 124281930; [histone H3]-lysine4/36 N-trimethyltransferase SMYD: 124257534; [histone H3]-lysine79 N-trimethyltransferase: 124284037; [histone H4]-N-methyl-L-lysine20 N-methyltransferase: 124286750; [histone H3]-lysine27 N-trimethyltransferase EZH2: 124262532; [histone H3]-lysine36 N-dimethyltransferase SETMAR: 124270171; calmodulin-lysine N-methyltransferase: 124273667; [histone H3]-lysine4 N-trimethyltransferase PRDM7/9: 124280852, 124274746.
- Protein N6,N6-dimethyl-L-lysine => Protein N6,N6,N6-trimethyl-L-lysine. S-Adenosyl-L-methionine + Protein N6,N6-dimethyl-L-lysine <=> S-Adenosyl-L-homocysteine + Protein N6,N6,N6-trimethyl-L-lysine (R04867, EC 2.1.1.354, 2.1.1.355, 2.1.1.356, 2.1.1.359, 2.1.1.360, 2.1.1.366, 2.1.1.60). Catalysed by [histone H3]-lysine4 N-trimethyltransferase ASH1L: 124284568; [histone H3]-lysine4 N-trimethyltransferase MLL1: 124280812; [histone H3]-lysine4 N-trimethyltransferase MLL3: 124278666; [histone H3]-lysine4 N-trimethyltransferase MLL5: 124258607; [histone H3]-lysine9 N-trimethyltransferase SUV39H: 124289035; [histone H3]-lysine9 N-trimethyltransferase EHMT: 124291244, 124269370; [histone H3]-N6,N6-dimethyl-lysine9 N-methyltransferase: 124288313; [histone H3]-lysine4 N-trimethyltransferase SETD1: 124259439; [histone H3]-lysine36 N-trimethyltransferase: 124264750; [histone H3]-lysine36 N-dimethyltransferase NSD2: 124281930; [histone H3]-lysine4/36 N-trimethyltransferase SMYD: 124257534; [histone H3]-lysine79 N-trimethyltransferase: 124284037; [histone H3]-lysine27 N-trimethyltransferase EZH2: 124262532; calmodulin-lysine N-methyltransferase: 124273667; [histone H3]-lysine4 N-trimethyltransferase PRDM7/9: 124280852, 124274746.
- N6,N6,N6-Trimethyl-L-lysine => (3S)-3-Hydroxy-N6,N6,N6-trimethyl-L-lysine. N6,N6,N6-Trimethyl-L-lysine + 2-Oxoglutarate + Oxygen <=> (3S)-3-Hydroxy-N6,N6,N6-trimethyl-L-lysine + Succinate + CO2 (R03451, EC 1.14.11.8). Catalysed by trimethyllysine dioxygenase: 124285314.
- 4-Trimethylammoniobutanal => 4-Trimethylammoniobutanoate. 4-Trimethylammoniobutanal + NAD+ + H2O <=> 4-Trimethylammoniobutanoate + NADH + H+ (R03283, EC 1.2.1.3, 1.2.1.47). Catalysed by aldehyde dehydrogenase (NAD+): 124253059, 124288952, 124266422, 124267498, 124262282; aldehyde dehydrogenase family 9 member A1: 124264878; aldehyde dehydrogenase family 7 member A1: 124268093.
- 4-Trimethylammoniobutanoate => Carnitine. 4-Trimethylammoniobutanoate + 2-Oxoglutarate + Oxygen <=> Carnitine + Succinate + CO2 (R02397, EC 1.14.11.1). Catalysed by gamma-butyrobetaine dioxygenase: 124283682, 124272863, 124272870, 124272871.

Modules complete in this genome
- Lysine degradation, lysine => saccharopine => acetoacetyl-CoA (M00032)
